A KEGG organism pathway
Organism: Moritella marina (Prokaryotes > Bacteria > other Gammaproteobacteria > Moritella)
Derived from the reference map by orthology, which does not show that the pathway is active here.
Only part of this genome's gene assignments is listed here.

Reactions
  L-Alanine <=> D-Alanine (R00401, EC 5.1.1.1). Catalysed by alanine racemase: alr (FR932_19885).
  D-Alanine => D-Alanyl-D-alanine. ATP + 2 D-Alanine <=> ADP + Orthophosphate + D-Alanyl-D-alanine (R01150, EC 6.3.2.4). Catalysed by D-alanine-D-alanine ligase: FR932_19230.
  D-Glutamine => D-Glutamate. D-Glutamine + H2O <=> D-Glutamate + Ammonia (R01579, EC 3.5.1.2). Catalysed by glutaminase: glsB (FR932_19630).
  D-Glutamate => UDP-N-acetylmuramoyl-L-alanyl-D-glutamate. ATP + UDP-N-acetylmuramoyl-L-alanine + D-Glutamate <=> ADP + Orthophosphate + UDP-N-acetylmuramoyl-L-alanyl-D-glutamate (R02783, EC 6.3.2.9). Catalysed by UDP-N-acetylmuramoylalanine--D-glutamate ligase: FR932_19210.
  L-Glutamate <=> D-Glutamate (R00260, EC 5.1.1.3). Catalysed by glutamate racemase: FR932_16190.
  D-Serine <=> Pyruvate. D-Serine <=> Pyruvate + Ammonia (R00221, EC 4.3.1.18). Catalysed by D-serine dehydratase: FR932_00660.
  D-Phenylalanine => Phenylpyruvate. D-Phenylalanine + H2O + Quinone <=> Phenylpyruvate + Ammonia + Hydroquinone (R01374, EC 1.4.5.1). Catalysed by D-amino-acid dehydrogenase: FR932_12940.
  LL-2,6-Diaminoheptanedioate <=> meso-2,6-Diaminoheptanedioate (R02735, EC 5.1.1.7). Catalysed by diaminopimelate epimerase: dapF (FR932_03850), dapF (FR932_17405).
  meso-2,6-Diaminoheptanedioate => L-Lysine. meso-2,6-Diaminoheptanedioate <=> L-Lysine + CO2 (R00451, EC 4.1.1.20). Catalysed by diaminopimelate decarboxylase: lysA (FR932_17410).

This pathway is D-Amino acid metabolism - Moritella marina.
KEGG pathway mmaa00470
Class: Metabolism > Metabolism of other amino acids
